A KEGG organism pathway
Organism: Cornus florida (flowering dogwood) (Eukaryotes > Plants > Eudicots > Dogwood family)
Derived from the reference map by orthology, which does not show that the pathway is active here.
Only part of this genome's gene assignments is listed here.

## Interactions and regulation (reference wiring, genes placed by orthology)
Key: -> activation, -| inhibition, => induced expression, =| repressed expression, --- binding, -+- dissociation, ..> indirect effect, -/- lost interaction, ... state change.
132275357 [PHYB] ... 132275357 [PHYB]

## Genes
132276415: casein kinase II subunit beta-1-like [K03115]
132274168: cryptochrome 1 [K12118]
132275357: phytochrome B [K12121]

This pathway is Circadian rhythm - plant - Cornus florida (flowering dogwood).
KEGG pathway cflo04712
Class: Organismal Systems > Environmental adaptation
